# One carbon pool by folate - Blautia producta DSM 935
KEGG pathway bcoc00670
Organism: Blautia producta DSM 935 (Prokaryotes > Bacteria > Clostridia > Blautia)
Genes are placed on KEGG's reference pathway by orthology. The organism may not use every step.
Class: Metabolism > Metabolism of cofactors and vitamins

C1-unit interconversion, prokaryotes (module M00140, complete in this genome)
Step 1: Tetrahydrofolate <=> 5,10-Methylenetetrahydrofolate. 5,10-Methylenetetrahydrofolate + Glycine + H2O <=> Tetrahydrofolate + L-Serine (R00945, EC 2.1.2.1). Catalysed by glycine hydroxymethyltransferase: glyA_1 (BLCOC_08080), glyA_2 (BLCOC_14360).
Step 2: 5,10-Methylenetetrahydrofolate <=> 5,10-Methenyltetrahydrofolate. 5,10-Methylenetetrahydrofolate + NADP+ <=> 5,10-Methenyltetrahydrofolate + NADPH (R01220, EC 1.5.1.5). Catalysed by methylenetetrahydrofolate dehydrogenase (NADP+) / methenyltetrahydrofolate cyclohydrolase: folD (BLCOC_33030).
Step 3: 5,10-Methenyltetrahydrofolate <=> 10-Formyltetrahydrofolate. 5,10-Methenyltetrahydrofolate + H2O <=> 10-Formyltetrahydrofolate + H+ (R01655, EC 3.5.4.9). Catalysed by methylenetetrahydrofolate dehydrogenase (NADP+) / methenyltetrahydrofolate cyclohydrolase: folD; methenyltetrahydrofolate cyclohydrolase: fchA_1 (BLCOC_23020), fchA_2 (BLCOC_33040).
Step 4: 10-Formyltetrahydrofolate <=> Tetrahydrofolate. Tetrahydrofolate + Formate + ATP <=> ADP + Orthophosphate + 10-Formyltetrahydrofolate (R00943, EC 6.3.4.3). Catalysed by formate--tetrahydrofolate ligase: fhs (BLCOC_46670).

Further reactions
* L-Methionine => S-Adenosyl-L-methionine. Orthophosphate + Diphosphate + S-Adenosyl-L-methionine <=> ATP + L-Methionine + H2O (R00177, EC 2.5.1.6). Catalysed by S-adenosylmethionine synthetase: metK (BLCOC_52940).
* 5-Methyltetrahydrofolate <=> Tetrahydrofolate. 5-Methyltetrahydrofolate + L-Homocysteine <=> Tetrahydrofolate + L-Methionine (R00946, EC 2.1.1.13). Catalysed by 5-methyltetrahydrofolate--homocysteine methyltransferase: glmS_4 (BLCOC_27950).
* 5,10-Methylenetetrahydrofolate <=> Dihydrofolate. dUMP + 5,10-Methylenetetrahydrofolate <=> Dihydrofolate + dTMP (R02101, EC 2.1.1.45). Catalysed by thymidylate synthase: thyA1 (BLCOC_12220).
* Dihydrofolate <=> Tetrahydrofolate. Tetrahydrofolate + NAD+ <=> Dihydrofolate + NADH + H+ (R00936, EC 1.5.1.3). Catalysed by dihydrofolate reductase: dfrD (BLCOC_12230).
* Dihydrofolate <=> Tetrahydrofolate. Tetrahydrofolate + NADP+ <=> Dihydrofolate + NADPH + H+ (R00939, EC 1.5.1.3). Catalysed by dihydrofolate reductase: dfrD.
* 5,10-Methylenetetrahydrofolate => 5-Methyltetrahydrofolate. 5-Methyltetrahydrofolate + NAD+ <=> 5,10-Methylenetetrahydrofolate + NADH + H+ (R07168, EC 1.5.1.54). Catalysed by methylenetetrahydrofolate reductase (NADH): metF (BLCOC_33150).
* 5,10-Methenyltetrahydrofolate => Tetrahydrofolate. 5'-Phosphoribosylglycinamide + 5,10-Methenyltetrahydrofolate + H2O <=> 5'-Phosphoribosyl-N-formylglycinamide + Tetrahydrofolate (R04326, EC 2.1.2.2). Catalysed by phosphoribosylglycinamide formyltransferase 1: purN (BLCOC_21740).
* 10-Formyltetrahydrofolate <=> Tetrahydrofolate. 10-Formyltetrahydrofolate + 5'-Phosphoribosylglycinamide <=> Tetrahydrofolate + 5'-Phosphoribosyl-N-formylglycinamide (R04325, EC 2.1.2.2). Catalysed by phosphoribosylglycinamide formyltransferase 1: purN.
* 10-Formyltetrahydrofolate <=> Tetrahydrofolate. 10-Formyltetrahydrofolate + 1-(5'-Phosphoribosyl)-5-amino-4-imidazolecarboxamide <=> Tetrahydrofolate + 1-(5'-Phosphoribosyl)-5-formamido-4-imidazolecarboxamide (R04560, EC 2.1.2.3). Catalysed by phosphoribosylaminoimidazolecarboxamide formyltransferase / IMP cyclohydrolase: purH (BLCOC_16050).
* Folate => Tetrahydrofolate. Tetrahydrofolate + 2 NAD+ <=> Folate + 2 NADH + 2 H+ (R00937, EC 1.5.1.3). Catalysed by dihydrofolate reductase: dfrD.
* Folate => Tetrahydrofolate. Tetrahydrofolate + 2 NADP+ <=> Folate + 2 NADPH + 2 H+ (R00940, EC 1.5.1.3). Catalysed by dihydrofolate reductase: dfrD.
* Folate <=> Dihydrofolate. Dihydrofolate + NAD+ <=> Folate + NADH + H+ (R02235, EC 1.5.1.3). Catalysed by dihydrofolate reductase: dfrD.
* Folate <=> Dihydrofolate. Dihydrofolate + NADP+ <=> Folate + NADPH + H+ (R02236, EC 1.5.1.3). Catalysed by dihydrofolate reductase: dfrD.

Modules complete in this genome
* C1-unit interconversion, prokaryotes (M00140)
